NAD Metabolism in Weissella oryzae SG25
Subsystem of EMBL GEMs Weissella oryzae SG25, a genome-scale metabolic model of Weissella oryzae SG25. It holds 4 reactions and 2 genes.
The model file names no subsystems; reactions are grouped by the subsystem or pathway that their identifiers have in BiGG, VMH, KEGG or MetaCyc, so a group may be only a fragment of its pathway.

1. Nicotinate-mononucleotide adenylyltransferase (NADS2), EC 6.3.5.1
   ATP + Deamino-NAD+ + L-Glutamine + H2O → AMP + L-Glutamate + H+ + Nicotinamide adenine dinucleotide + Diphosphate  (cytosol)
   Genes: WP_027699778.1

2. Nicotinamide ribonucleotide phosphohydrolase (NMNHYD), EC 3.1.3.5
   H2O + NMN → Phosphate + N Ribosylnicotinamide C11H15N2O5  (cytosol)
   Genes: WP_027699665.1

3. Nicotinate D-ribonucleotide synthase (ATP) (NICRNS), EC 2.7.1.173
   ATP + Nicotinate D-ribonucleoside → ADP + H+ + Nicotinate D-ribonucleotide  (cytosol)
   Genes: WP_027699665.1

4. 5'-nucleotidase (NT5C), EC 3.1.3.5
   H2O + Nicotinate D-ribonucleotide → Phosphate + Nicotinate D-ribonucleoside  (cytosol)
   Genes: WP_027699665.1

Genes: WP_027699778.1, WP_027699665.1